CEP131: predicted functional interactions
Reactome functional interaction network. Organism: Homo sapiens.

CEP131 has a predicted functional interaction (classifier score) with CCDC13 (0.93), CCDC14 (0.89), KIAA0753 (0.89), LCA5 (0.89), RPGRIP1 (0.89), SASS6 (0.89), SSX2IP (0.89).